Target: Mgat4b
Organism: Rattus norvegicus (translated from human by orthology)
Identifier: B2GV39

Regulation collected from pathway and interaction resources:
1. Binding partners, no direction known: Lrsam1 [HPRD, SPIKE; PMID 16169070, 16713569]